A KEGG organism pathway
Organism: Trueperella pecoris (Prokaryotes > Bacteria > Actinomycetota > Trueperella)
The steps and any description are KEGG's general ones. This genome's genes are matched to them by orthology.

Reactions
Succinate + Quinone => Fumarate + Hydroquinone. Quinone + Succinate <=> Hydroquinone + Fumarate (R02164, EC 1.3.5.1). Catalysed by succinate dehydrogenase flavoprotein subunit: HLG82_02455, HLG82_06930; succinate dehydrogenase iron-sulfur subunit: HLG82_02460, HLG82_06925; succinate dehydrogenase cytochrome b subunit: HLG82_02450, HLG82_06935.
Ubiquinone + NADH + H+ => Ubiquinol + NAD+. Ubiquinone + NADH + H+ + 4 H+ <=> Ubiquinol + NAD+ + 4 H+ (R11945, EC 7.1.1.2). Catalysed by NADH-quinone oxidoreductase subunit A: HLG82_07515; NADH-quinone oxidoreductase subunit B: HLG82_07510; NADH-quinone oxidoreductase subunit C: HLG82_07505; NADH-quinone oxidoreductase subunit D: HLG82_07500; NADH-quinone oxidoreductase subunit E: nuoE (HLG82_07495); NADH-quinone oxidoreductase subunit F: nuoF (HLG82_07490); NADH-quinone oxidoreductase subunit G: HLG82_07485; NADH-quinone oxidoreductase subunit H: nuoH (HLG82_07480); NADH-quinone oxidoreductase subunit I: nuoI (HLG82_07475); NADH-quinone oxidoreductase subunit J: HLG82_07470; NADH-quinone oxidoreductase subunit K: nuoK (HLG82_07465); NADH-quinone oxidoreductase subunit L: nuoL (HLG82_07460); NADH-quinone oxidoreductase subunit M: HLG82_07455; NADH-quinone oxidoreductase subunit N: nuoN (HLG82_07450).

Other genes on the map
HLG82_08205: NAD(P)/FAD-dependent oxidoreductase [K03885; EC 1.6.5.9]
HLG82_03540: cytochrome ubiquinol oxidase subunit I [K00425; EC 7.1.1.7]
cydB (HLG82_03535): cytochrome d ubiquinol oxidase subunit II [K00426; EC 7.1.1.7]
HLG82_07155: F0F1 ATP synthase subunit alpha [K02111; EC 7.1.2.2, 7.2.2.1]
atpD (HLG82_07145): F0F1 ATP synthase subunit beta [K02112; EC 7.1.2.2, 7.2.2.1]
HLG82_07150: F0F1 ATP synthase subunit gamma [K02115]
HLG82_07160: F0F1 ATP synthase subunit delta [K02113]
atpC (HLG82_07140): ATP synthase F1 subunit epsilon [K02114]
atpB (HLG82_07175): F0F1 ATP synthase subunit A [K02108]
atpF (HLG82_07165): F0F1 ATP synthase subunit B [K02109]
atpE (HLG82_07170): ATP synthase F0 subunit C [K02110]
HLG82_07825: inorganic diphosphatase [K01507; EC 3.6.1.1]
HLG82_08435: RNA degradosome polyphosphate kinase [K00937; EC 2.7.4.1]

This pathway is Oxidative phosphorylation - Trueperella pecoris.
KEGG pathway tpec00190
Class: Metabolism > Energy metabolism

Modules complete in this genome
NADH:quinone oxidoreductase, prokaryotes (M00144)
F-type ATPase, prokaryotes and chloroplasts (M00157)
